L-homocysteine biosynthesis in Pipra filicauda

Class: Amino-acid biosynthesis. Proteins placed by automatic annotation (unreviewed entries).

Sub-pathway: L-homocysteine from S-adenosyl-L-homocysteine
Step 1 of 1: adenosylhomocysteinase (EC 3.13.2.1). Genes: AHCY (A0A6J2GHM3), AHCYL2 (A0A6J2HLF7), AHCYL1 (A0A6J2J4D8)
  S-adenosyl-L-homocysteine + H2O = L-homocysteine + adenosine [RHEA:21708]
